# RNA processing > organelle machinery > pre-mRNA splicing > plastidial RNA splicing > splicing factor (OTP70)

Organism: Brassica rapa
Source: MapMan bin assignment (PLAZA 5.0)

Genes assigned to this bin (1):
- BraA01t01611Z

Identifier: 16.11.4.1.5
Parent bin: RNA processing > organelle machinery > pre-mRNA splicing > plastidial RNA splicing
